UMP biosynthesis via salvage pathway in Mycoplasmoides gallisepticum S6

Class: Pyrimidine metabolism. Proteins placed by automatic annotation (unreviewed entries).

Sub-pathway: UMP from uracil
Step 1 of 1: uracil phosphoribosyltransferase (EC 2.4.2.9). Genes: upp (GCW_01700, A0A0F6CKG6)
  UMP + diphosphate = 5-phospho-alpha-D-ribose 1-diphosphate + uracil [RHEA:13017]

Sub-pathway: UMP from uridine
Step 1 of 1: uridine/cytidine kinase (EC 2.7.1.48). Genes: udk (GCW_02565, A0A0F6CKU4)
  uridine + ATP = UMP + ADP + H(+) [RHEA:16825]
  cytidine + ATP = CMP + ADP + H(+) [RHEA:24674]
